L-tryptophan degradation via kynurenine pathway in Halobacteriovorax marinus SJ

Class: Amino-acid degradation. Proteins placed by automatic annotation (unreviewed entries).

Sub-pathway: L-kynurenine from L-tryptophan
Step 1 of 2: tryptophan 2,3-dioxygenase (EC 1.13.11.11). Genes: kynA (BMS_0216, E1X2V3)
  L-tryptophan + O2 = N-formyl-L-kynurenine [RHEA:24536]
